Nitrate reduction (denitrification) in Cereibacter ovatus

Class: Nitrogen metabolism. Proteins placed by automatic annotation (unreviewed entries).

Sub-pathway: dinitrogen from nitrate
Step 2 of 4: nitrite reductase (NO-forming) (EC 1.7.2.1). Genes: SAMN05878503_11126 (A0A285CXZ6)
  nitric oxide + Fe(III)-[cytochrome c] + H2O = Fe(II)-[cytochrome c] + nitrite + 2 H(+) [RHEA:15233]
Step 4 of 4: nitrous-oxide reductase (EC 1.7.2.4). Genes: nosZ (SAMN05878503_10522, A0A285CRJ4)
  N2 + 2 Fe(III)-[cytochrome c] + H2O = nitrous oxide + 2 Fe(II)-[cytochrome c] + 2 H(+) [RHEA:43108]
